Pathway: Riboflavin metabolism - Yinghuangia sp. ASG 101
KEGG pathway yia00740
Organism: Yinghuangia sp. ASG 101 (Prokaryotes > Bacteria > Actinomycetota > Yinghuangia)
Genes are placed on KEGG's reference pathway by orthology. The organism may not use every step.
Class: Metabolism > Metabolism of cofactors and vitamins

## Riboflavin biosynthesis, plants and bacteria, GTP => riboflavin/FMN/FAD (module M00125, partly present)
1) GTP => 2,5-Diamino-6-(5-phospho-D-ribosylamino)pyrimidin-4(3H)-one. GTP + 4 H2O <=> Formate + 2,5-Diamino-6-(5-phospho-D-ribosylamino)pyrimidin-4(3H)-one + 2 Orthophosphate (R00425, EC 3.5.4.25). Catalysed by 3,4-dihydroxy 2-butanone 4-phosphate synthase / GTP cyclohydrolase II: ribB (LO772_26835), LO772_05335.
2) 2,5-Diamino-6-(5-phospho-D-ribosylamino)pyrimidin-4(3H)-one => 5-Amino-6-(5'-phosphoribosylamino)uracil. 2,5-Diamino-6-(5-phospho-D-ribosylamino)pyrimidin-4(3H)-one + H2O <=> 5-Amino-6-(5'-phosphoribosylamino)uracil + Ammonia (R03459, EC 3.5.4.26). Catalysed by diaminohydroxyphosphoribosylaminopyrimidine deaminase / 5-amino-6-(5-phosphoribosylamino)uracil reductase: ribD (LO772_05345).
3) 5-Amino-6-(5'-phosphoribosylamino)uracil => 5-Amino-6-(5'-phospho-D-ribitylamino)uracil. 5-Amino-6-(5'-phospho-D-ribitylamino)uracil + NADP+ <=> 5-Amino-6-(5'-phosphoribosylamino)uracil + NADPH + H+ (R03458, EC 1.1.1.193). Catalysed by diaminohydroxyphosphoribosylaminopyrimidine deaminase / 5-amino-6-(5-phosphoribosylamino)uracil reductase: ribD.
4) 5-Amino-6-(5'-phospho-D-ribitylamino)uracil => 5-Amino-6-(1-D-ribitylamino)uracil. Reaction R07280. No gene is listed for this step.
5) New starting compound: D-Ribulose 5-phosphate => L-3,4-Dihydroxybutan-2-one 4-phosphate. D-Ribulose 5-phosphate <=> L-3,4-Dihydroxybutan-2-one 4-phosphate + Formate (R07281, EC 4.1.99.12). Catalysed by 3,4-dihydroxy 2-butanone 4-phosphate synthase: ribB; 3,4-dihydroxy 2-butanone 4-phosphate synthase / GTP cyclohydrolase II: ribB, LO772_05335.
6) 5-Amino-6-(1-D-ribitylamino)uracil + L-3,4-Dihydroxybutan-2-one 4-phosphate => 6,7-Dimethyl-8-(D-ribityl)lumazine. 5-Amino-6-(1-D-ribitylamino)uracil + L-3,4-Dihydroxybutan-2-one 4-phosphate <=> 6,7-Dimethyl-8-(D-ribityl)lumazine + 2 H2O + Orthophosphate (R04457, EC 2.5.1.78). Catalysed by 6,7-dimethyl-8-ribityllumazine synthase: ribH (LO772_05330).
7) 6,7-Dimethyl-8-(D-ribityl)lumazine => Riboflavin. 2 6,7-Dimethyl-8-(D-ribityl)lumazine <=> Riboflavin + 5-Amino-6-(1-D-ribitylamino)uracil (R00066, EC 2.5.1.9). Catalysed by riboflavin synthase: LO772_05340.
8) Riboflavin => FMN. ATP + Riboflavin <=> ADP + FMN (R00549, EC 2.7.1.26). Catalysed by riboflavin kinase / FMN adenylyltransferase: LO772_23795.
9) FMN => FAD. ATP + FMN <=> Diphosphate + FAD (R00161, EC 2.7.7.2). Catalysed by riboflavin kinase / FMN adenylyltransferase: LO772_23795.

## Further reactions
* Dimethylallyl phosphate + Reduced FMN => Prenylated FMNH2. Dimethylallyl phosphate + Reduced FMN <=> Prenylated FMNH2 + Orthophosphate (R11225, EC 2.5.1.129). Catalysed by flavin prenyltransferase: LO772_14790.
